Organism: Phyllostachys edulis
Source: MapMan bin assignment (PLAZA 5.0)

Genes assigned to this bin (1):
- PH02Gene08730

MapMan bin: Photosynthesis > photophosphorylation > photosystem II > repair and reassembly cycle > assembly factor (MET1)
Identifier: 1.1.1.4.7
Parent bin: Photosynthesis > photophosphorylation > photosystem II > repair and reassembly cycle
